Organism: Sorghum bicolor
Source: MapMan bin assignment (PLAZA 5.0)

Genes assigned to this bin (1):
- LOC8079513 (small nuclear ribonucleoprotein E)

MapMan bin: RNA processing > pre-mRNA splicing > U1/U2/U4/U5-associated Sm accessory ribonucleoprotein complex > component Sm-E
Identifier: 16.2.2.5
Parent bin: RNA processing > pre-mRNA splicing > U1/U2/U4/U5-associated Sm accessory ribonucleoprotein complex
